One subsystem of Oribacterium_sp._NK2B42_[OrispNK2B42_FD]-draft (thh32/MiMiC2), a genome-scale metabolic model of Oribacterium sp. NK2B42: 9 reactions and 3 genes.

- Acetyl-CoA + carboxybiotin → Malonyl-CoA + BIOT in the cytosol. Acetyl-CoA carbon-dioxide ligase (EC 2.1.3.15), encoded by scaffold00001_97719_99059 and scaffold00013_19709_18375.
- H+ + Octanoyl-ACP + Malonyl-acyl-carrierprotein- → CO2 + 3-oxodecanoyl-acp + ACP in the cytosol. Octanoyl-[acyl-carrier protein]:malonyl-[acyl-carrier-protein] C-acyltransferase (decarboxylating) (EC 2.3.1.179, 2.3.1.41), encoded by scaffold00003_174142_172916.
- H+ + Malonyl-acyl-carrierprotein- + Myristoyl-ACP → CO2 + 3-oxohexadecanoyl-acp + ACP in the cytosol. Tetradecanoyl-[acyl-carrier protein]:malonyl-[acyl-carrier-protein] C-acyltransferase (decarboxylating) (EC 2.3.1.179, 2.3.1.41), encoded by scaffold00003_174142_172916.
- H+ + Malonyl-acyl-carrierprotein- + Dodecanoyl-ACP → CO2 + 3-oxotetradecanoyl-acp + ACP in the cytosol. dodecanoyl-[acyl-carrier-protein]:malonyl-[acyl-carrier-protein] C-acyltransferase (decarboxylating) (EC 2.3.1.179, 2.3.1.41), encoded by scaffold00003_174142_172916.
- H+ + Malonyl-acyl-carrierprotein- + Butyryl-ACP → CO2 + 3-Oxohexanoyl-[acp] + ACP in the cytosol. butyryl-[acyl-carrier protein]:malonyl-[acyl-carrier-protein] C-acyltransferase (decarboxylating) (EC 2.3.1.179, 2.3.1.41), encoded by scaffold00003_174142_172916.
- H+ + Malonyl-acyl-carrierprotein- + Acetyl-ACP → CO2 + Acetoacetyl-ACP + ACP in the cytosol. Acyl-[acyl-carrier-protein]:malonyl-[acyl-carrier-protein] C-acyltransferase (decarboxylating) (EC 2.3.1.179, 2.3.1.41), encoded by scaffold00003_174142_172916.
- H+ + Malonyl-acyl-carrierprotein- + Decanoyl-ACP → CO2 + 3-oxododecanoyl-acp + ACP in the cytosol. Decanoyl-[acyl-carrier protein]:malonyl-[acyl-carrier-protein] C-acyltransferase (decarboxylating) (EC 2.3.1.179, 2.3.1.41), encoded by scaffold00003_174142_172916.
- H+ + Malonyl-acyl-carrierprotein- + Hexanoyl-ACP → CO2 + 3-oxooctanoyl-acp + ACP in the cytosol. hexanoyl-[acyl-carrier protein]:malonyl-[acyl-carrier-protein] C-acyltransferase (decarboxylating) (EC 2.3.1.179, 2.3.1.41), encoded by scaffold00003_174142_172916.
- Acetyl-CoA + Carboxybiotin-carboxyl-carrier protein → Malonyl-CoA + Holo-[carboxylase] in the cytosol. Acetyl-CoA:carbon-dioxide ligase (ADP-forming) (EC 2.1.3.15), encoded by scaffold00001_97719_99059 and scaffold00013_19709_18375.

Subsystem: fatty acid biosynthesis initiation I